Protoheme biosynthesis in Chitinophaga tropicalis

Class: Porphyrin-containing compound metabolism. Proteins placed by automatic annotation (unreviewed entries).

Sub-pathway: protoheme from protoporphyrin-IX
Step 1 of 1: protoporphyrin ferrochelatase (EC 4.98.1.1); coproporphyrin ferrochelatase (EC 4.99.1.9). Genes: hemH (GO493_25265, A0A7K1UB39)
  heme b + 2 H(+) = protoporphyrin IX + Fe(2+) [RHEA:22584]
  Fe-coproporphyrin III + 2 H(+) = coproporphyrin III + Fe(2+) [RHEA:49572]

Not placed at a step:
Member: coproporphyrinogen III oxidase (coproporphyrin-forming) (EC 1.3.3.15). Genes: hemG (GO493_25270, A0A7K1UBE6)
  coproporphyrinogen III + 3 O2 = coproporphyrin III + 3 H2O2 [RHEA:43436]
